Organism: Ananas comosus
Source: MapMan bin assignment (PLAZA 5.0)

Genes assigned to this bin (1):
- Aco015727

MapMan bin: RNA processing > RNA modification > N6-threonylcarbamoylation > mitochondrial tRNA threonylcarbamoyl transferase
Identifier: 16.5.2.3
Parent bin: RNA processing > RNA modification > N6-threonylcarbamoylation
